LPS core biosynthesis in Candidatus Midichloria mitochondrii IricVA

Class: Bacterial outer membrane biogenesis. Proteins placed by automatic annotation (unreviewed entries).

Member: lipid IVA 3-deoxy-D-manno-octulosonic acid transferase (EC 2.4.99.12). Genes: kdtA (midi_00881, F7XWW8)
  lipid IVA (E. coli) + CMP-3-deoxy-beta-D-manno-octulosonate = alpha-Kdo-(2->6)-lipid IVA (E. coli) + CMP + H(+) [RHEA:28066]
